EMBL GEMs Brachybacterium massiliense mt5: Redox Metabolism
Organism: Brachybacterium massiliense mt5
6 reactions and 8 genes.
The model file names no subsystems; reactions are grouped by the subsystem or pathway that their identifiers have in BiGG, VMH, KEGG or MetaCyc, so a group may be only a fragment of its pathway.

- Formaldehyde + H2O + Nicotinamide adenine dinucleotide → Formate + 2 H+ + Nicotinamide adenine dinucleotide - reduced in the cytosol. Aldehyde dehydrogenase  formaldehyde  NAD (EC 1.2.1.46), encoded by WP_087484310.1 or WP_087485418.1.
- Mycothiol (reduced) + Bimane → 2 H+ + Bimane conjugated mycothiol (mtb) in the cytosol. BMNMSHS, no gene assigned.
- ATP + L-Cysteine + 1D-myo-inositol 2-deoxy-D-glucopyranoside → AMP + 2 H+ + Diphosphate + Cys-1D-myo-inositol 2-deoxy-D-glucopyranoside in the cytosol. Cys-1D-myo-inositol 2-deoxy-D-glucopyranoside synthase, encoded by WP_087485229.1.
- 2 H+ [cytosol] + Menaquinol 8 [cytosol] + 0.5 O2 [cytosol] → H2O [cytosol] + Menaquinone 8 [cytosol] + 2 H+ [extracellular space]. CYTBD2, encoded by WP_087485402.1 and WP_087485403.1 and WP_087485404.1 and WP_087486371.1.
- Nicotinamide adenine dinucleotide phosphate + 2 Mycothiol (reduced) ⇌ H+ + Nicotinamide adenine dinucleotide phosphate - reduced + Mycothiol (oxidized - dimer) in the cytosol. MYCTR, encoded by WP_087484517.1.
- Oxidized glutathione + 2 Mycothiol (reduced) ⇌ 2 Reduced glutathione + Mycothiol (oxidized - dimer) in the cytosol. MYCTR2, encoded by WP_087484517.1.

Genes: WP_087484310.1, WP_087485418.1, WP_087485229.1, WP_087485402.1, WP_087485403.1, WP_087485404.1, WP_087486371.1, WP_087484517.1